CTP biosynthesis via de novo pathway in Alteribacter keqinensis

Class: Pyrimidine metabolism. Proteins placed by automatic annotation (unreviewed entries).

Sub-pathway: UDP from UMP (UMPK route)
Step 1 of 1: UMP kinase (EC 2.7.4.22). Genes: pyrH (EBO34_06395, A0A3M7TXD3)
  UMP + ATP = UDP + ADP [RHEA:24400]

Sub-pathway: CTP from UDP
Step 2 of 2: CTP synthase (glutamine hydrolyzing) (EC 6.3.4.2). Genes: pyrG (EBO34_14155, A0A3M7TU16)
  UTP + L-glutamine + ATP + H2O = CTP + L-glutamate + ADP + phosphate + 2 H(+) [RHEA:26426]
  L-glutamine + H2O = L-glutamate + NH4(+) [RHEA:15889]
  UTP + NH4(+) + ATP = CTP + ADP + phosphate + 2 H(+) [RHEA:16597]
